A KEGG organism pathway
Organism: Burkholderia cepacia DDS 7H-2 (Prokaryotes > Bacteria > Betaproteobacteria > Burkholderia)
The steps and any description are KEGG's general ones. This genome's genes are matched to them by orthology.

Genes
  DM42_3007: cyclophilin type peptidyl-prolyl cis-trans isomerase/CLD family protein [K03767; EC 5.2.1.8]

The pathway described above: Viral life cycle - HIV-1 - Burkholderia cepacia DDS 7H-2
KEGG pathway bced03250
Class: Genetic Information Processing > Information processing in viruses
